Pseudomonas asiatica P1
=======================

Carbohydrate-active enzymes of this genome, by CAZy family (locus or protein name [GenBank protein]).
Taxonomy ID: 2219225
Lineage: cellular organisms; Bacteria; Pseudomonadati; Pseudomonadota; Gammaproteobacteria; Pseudomonadales; Pseudomonadaceae; Pseudomonas
Glycoside Hydrolases (GH) in 32 proteins; GlycosylTransferases (GT) in 45 proteins; Polysaccharide Lyases (PL) in 2 proteins; Carbohydrate Esterases (CE) in 3 proteins; Carbohydrate-Binding Modules (CBM) in 7 proteins

GH3
  LG197_13610 (NagZ) [WDM91210.1]
  LG197_28240 (BglX) [WDM88415.1]
  LG197_13615 (NagZ) [WDM91029.1]
GH5
  LG197_11510 [WDM91194.1]
GH13
  LG197_23995 (TreS) [WDM87633.1]
  LG197_20555 (TreS) [WDM86994.1]
  LG197_24000 [WDM87634.1]
  LG197_23965 [WDM87627.1]
GH15
  LG197_23900 [WDM87616.1]
GH17
  LG197_11810 [WDM90704.1]
GH17+GT2
  LG197_11020 [WDM90559.1]
GH23
  LG197_13540 [WDM91015.1]
  LG197_10525 (MltF) [WDM90463.1]
  LG197_14335 [WDM85836.1]
  LG197_20080 [WDM86900.1]
GH23+CBM50+CBM50
  LG197_24400 [WDM87706.1]
GH50
  LG197_27660 [WDM88304.1]
GH73
  LG197_25670 (FlgJ) [WDM87945.1]
GH77
  LG197_23960 (MalQ) [WDM87626.1]
GH102
  LG197_02545 [WDM88985.1]
GH103
  LG197_01670 [WDM88814.1]
  LG197_01705 (MltB) [WDM88821.1]
GH104
  LG197_26755 [WDM88148.1]
  LG197_21780 [WDM87231.1]
  LG197_18025 [WDM86516.1]
GH148
  LG197_19565 [WDM86805.1]
GH186
  LG197_02830 [WDM91134.1]
GHnc
  LG197_12705 (MltG) [WDM90869.1]
  LG197_01700 [WDM88820.1]
GT2
  LG197_02825 (MdoH) [WDM89036.1]
  LG197_12165 [WDM90772.1]
  LG197_12065 [WDM90754.1]
  LG197_19540 [WDM86800.1]
  LG197_19530 [WDM86798.1]
  LG197_19515 [WDM86795.1]
  LG197_12060 [WDM90753.1]
  LG197_05090 [WDM89457.1]
  LG197_00320 [WDM88562.1]
  LG197_19165 [WDM86731.1]
GT2+GT4
  LG197_25550 [WDM87923.1]
GT4
  LG197_19520 [WDM86796.1]
  LG197_12110 [WDM91201.1]
  LG197_02365 [WDM88949.1]
  LG197_13505 [WDM91009.1]
  LG197_09320 [WDM90236.1]
  LG197_02390 [WDM88954.1]
  LG197_28425 [WDM88450.1]
  LG197_12105 [WDM90761.1]
  LG197_06845 [WDM89790.1]
GT4+GT2
  LG197_12050 [WDM90751.1]
GT4+GT4+GT4
  LG197_12010 [WDM90744.1]
GT5
  LG197_23950 (GlgA) [WDM87624.1]
GT9
  LG197_06835 (WaaF) [WDM89788.1]
  LG197_06840 (WaaC) [WDM89789.1]
GT19
  LG197_11135 (LpxB) [WDM90581.1]
GT26
  LG197_19510 [WDM86794.1]
GT28
  LG197_00075 (MurG) [WDM88521.1]
GT30
  LG197_02310 (WaaA) [WDM88938.1]
GT35
  LG197_02910 [WDM89051.1]
GT51
  LG197_08050 (PbpC) [WDM90012.1]
  LG197_03240 (MtgA) [WDM91140.1]
  LG197_00935 (MrcB) [WDM88678.1]
  LG197_03125 [WDM89090.1]
GT104
  LG197_12405 (EarP) [WDM90817.1]
GT119
  LG197_00080 (FtsW) [WDM91323.1]
  LG197_01710 (RodA) [WDM91129.1]
GT121
  LG197_12160 [WDM90771.1]
  LG197_02355 [WDM88947.1]
GTnc
  LG197_25375 [WDM87889.1]
  LG197_02375 [WDM88951.1]
  LG197_20205 (NrfB) [WDM86924.1]
PL5
  LG197_00350 [WDM88568.1]
PL7
  LG197_21800 [WDM87235.1]
CE4
  LG197_13745 (PuuE) [WDM91055.1]
  LG197_25115 (PuuE) [WDM87841.1]
CE11
  LG197_00045 (LpxC) [WDM88515.1]
CBM48+GH13
  LG197_23990 (GlgB) [WDM87632.1]
  LG197_23975 (GlgX) [WDM87629.1]
  LG197_23955 (TreZ) [WDM87625.1]
CBM50
  LG197_06390 (LysM) [WDM89702.1]
  LG197_11220 [WDM90597.1]
  LG197_02175 [WDM88911.1]